Organism: Aquitalea palustris. Proteins placed by automatic annotation (unreviewed entries).

Sub-pathway: dUMP from dCTP (dUTP route)
Step 1 of 2: dCTP deaminase (EC 3.5.4.13). Genes: dcd (EAY64_05115, A0A454JL89)
  dCTP + H2O + H(+) = dUTP + NH4(+) [RHEA:22680]
Step 2 of 2: dUTP diphosphatase (EC 3.6.1.23). Genes: dut (EAY64_18565, A0A454JDP2)
  dUTP + H2O = dUMP + diphosphate + H(+) [RHEA:10248]

Pathway: dUMP biosynthesis (pyrimidine metabolism) in Aquitalea palustris.
